Multi-process regulation > phosphatidylinositol and inositol phosphate system > phosphatidylinositol 3,5-bisphosphate signalling > phosphatidylinositol 3-phosphate 5-kinase (FAB1)
Lotus japonicus, MapMan bin assignment (MapMan store resource 543)

Identifier: 27.6.3.1
Parent bin: Multi-process regulation > phosphatidylinositol and inositol phosphate system > phosphatidylinositol 3,5-bisphosphate signalling

Genes assigned to this bin (4):
- lotjagi3g1v0408200
- lotjagi4g1v0079500
- lotjagi4g1v0319600
- lotjagi5g1v0283000
